# Pentose phosphate pathway - Lacinutrix venerupis
KEGG pathway lvn00030
Organism: Lacinutrix venerupis (Prokaryotes > Bacteria > Bacteroidota > Lacinutrix)
Derived from the reference map by orthology, which does not show that the pathway is active here.
Class: Metabolism > Carbohydrate metabolism

The pentose phosphate pathway is a process of glucose turnover that produces NADPH as reducing equivalents and pentoses as essential parts of nucleotides. There are two different phases in the pathway. One is irreversible oxidative phase in which glucose-6P is converted to ribulose-5P by oxidative decarboxylation, and NADPH is generated. The other is reversible non-oxidative phase in which phosphorylated sugars are interconverted to generate xylulose-5P, ribulose-5P, and ribose-5P. Phosphoribosyl pyrophosphate (PRPP) formed from ribose-5P is an activated compound used in the biosynthesis of histidine and purine/pyrimidine nucleotides. This pathway map also shows the Entner-Doudoroff pathway where 6-P-gluconate is dehydrated and then cleaved into pyruvate and glyceraldehyde-3P.

Pentose phosphate pathway, non-oxidative phase, fructose-6P => ribose-5P (module M00007, complete in this genome):
1. D-Fructose 6-phosphate + D-Glyceraldehyde 3-phosphate <=> D-Erythrose 4-phosphate + D-Xylulose 5-phosphate (R01067, EC 2.2.1.1). Catalysed by transketolase: BWR22_09785, BWR22_09780.
2. D-Erythrose 4-phosphate + D-Fructose 6-phosphate <=> Sedoheptulose 7-phosphate + D-Glyceraldehyde 3-phosphate. Sedoheptulose 7-phosphate + D-Glyceraldehyde 3-phosphate <=> D-Erythrose 4-phosphate + D-Fructose 6-phosphate (R08575, EC 2.2.1.2). Catalysed by transaldolase: BWR22_06860.
3. Sedoheptulose 7-phosphate + D-Glyceraldehyde 3-phosphate <=> D-Ribose 5-phosphate + D-Xylulose 5-phosphate (R01641, EC 2.2.1.1). Catalysed by transketolase: BWR22_09785, BWR22_09780.
4. D-Xylulose 5-phosphate <=> D-Ribulose 5-phosphate. D-Ribulose 5-phosphate <=> D-Xylulose 5-phosphate (R01529, EC 5.1.3.1). Catalysed by ribulose-phosphate 3-epimerase: BWR22_13330.
5. D-Ribulose 5-phosphate <=> D-Ribose 5-phosphate. D-Ribose 5-phosphate <=> D-Ribulose 5-phosphate (R01056, EC 5.3.1.6). Catalysed by ribose 5-phosphate isomerase B: BWR22_01010.

Pentose phosphate pathway (Pentose phosphate cycle) (module M00004, partly present):
1. beta-D-Glucose 6-phosphate => D-Glucono-1,5-lactone 6-phosphate. Reaction R02736 or R10907. No gene is listed for this step.
2. D-Glucono-1,5-lactone 6-phosphate => 6-Phospho-D-gluconate. Reaction R02035. No gene is listed for this step.
3. 6-Phospho-D-gluconate => D-Ribulose 5-phosphate. 6-Phospho-D-gluconate + NADP+ <=> D-Ribulose 5-phosphate + CO2 + NADPH + H+ (R01528, EC 1.1.1.44). Catalysed by 6-phosphogluconate dehydrogenase: BWR22_11845. Alternatively: 6-Phospho-D-gluconate + NAD+ <=> D-Ribulose 5-phosphate + CO2 + NADH + H+ (R10221, EC 1.1.1.343). Catalysed by 6-phosphogluconate dehydrogenase: BWR22_11845.
4. D-Ribulose 5-phosphate <=> D-Xylulose 5-phosphate. Reaction R01529 (BWR22_13330), as in step 4 of module M00007.
5. From the product of step 3: D-Ribulose 5-phosphate <=> D-Ribose 5-phosphate. Reaction R01056 (BWR22_01010), as in step 5 of module M00007.
6. D-Ribose 5-phosphate + D-Xylulose 5-phosphate <=> Sedoheptulose 7-phosphate + D-Glyceraldehyde 3-phosphate. Reaction R01641 (BWR22_09785, BWR22_09780), as in step 3 of module M00007.
7. Sedoheptulose 7-phosphate + D-Glyceraldehyde 3-phosphate <=> D-Erythrose 4-phosphate + D-Fructose 6-phosphate. Reaction R08575 (BWR22_06860), as in step 2 of module M00007.
8. D-Erythrose 4-phosphate + D-Xylulose 5-phosphate <=> D-Fructose 6-phosphate + D-Glyceraldehyde 3-phosphate. Reaction R01067 (BWR22_09785, BWR22_09780), as in step 1 of module M00007.
9. D-Fructose 6-phosphate <=> alpha-D-Glucose 6-phosphate. alpha-D-Glucose 6-phosphate <=> D-Fructose 6-phosphate (R13199, EC 5.3.1.9). Catalysed by glucose-6-phosphate isomerase: BWR22_01815.
10. alpha-D-Glucose 6-phosphate <=> beta-D-Glucose 6-phosphate (R02739, EC 5.3.1.9). Catalysed by glucose-6-phosphate isomerase: BWR22_01815.

Formaldehyde assimilation, ribulose monophosphate pathway (module M00345, partly present):
1. D-Ribulose 5-phosphate + Formaldehyde <=> D-arabino-Hex-3-ulose 6-phosphate. Reaction R05338. No gene is listed for this step.
2. D-arabino-Hex-3-ulose 6-phosphate <=> D-Fructose 6-phosphate. Reaction R05339. No gene is listed for this step.
3. D-Fructose 6-phosphate => D-Fructose 1,6-bisphosphate. ATP + D-Fructose 6-phosphate <=> ADP + D-Fructose 1,6-bisphosphate (R00756, EC 2.7.1.11). Catalysed by 6-phosphofructokinase 1: BWR22_07825.
4. D-Fructose 1,6-bisphosphate <=> D-Glyceraldehyde 3-phosphate. D-Fructose 1,6-bisphosphate <=> Glycerone phosphate + D-Glyceraldehyde 3-phosphate (R01068, EC 4.1.2.13). Catalysed by fructose-bisphosphate aldolase, class II: BWR22_13275.

Further reactions:
2-Dehydro-3-deoxy-6-phospho-D-gluconate <=> D-Glyceraldehyde 3-phosphate + Pyruvate (R05605, EC 4.1.2.14). Catalysed by 2-dehydro-3-deoxyphosphogluconate aldolase / (4S)-4-hydroxy-2-oxoglutarate aldolase: BWR22_11760.
D-Ribose 5-phosphate <=> 5-Phospho-alpha-D-ribose 1-diphosphate. ATP + D-Ribose 5-phosphate <=> AMP + 5-Phospho-alpha-D-ribose 1-diphosphate (R01049, EC 2.7.6.1). Catalysed by ribose-phosphate pyrophosphokinase: BWR22_02420.
2-Dehydro-3-deoxy-D-gluconate => 2-Dehydro-3-deoxy-6-phospho-D-gluconate. ATP + 2-Dehydro-3-deoxy-D-gluconate <=> ADP + 2-Dehydro-3-deoxy-6-phospho-D-gluconate (R01541, EC 2.7.1.45). Catalysed by 2-dehydro-3-deoxygluconokinase: BWR22_11770, BWR22_11780.
D-Glyceraldehyde 3-phosphate => 3-Phospho-D-glycerate. D-Glyceraldehyde 3-phosphate + NADP+ + H2O <=> 3-Phospho-D-glycerate + NADPH + H+ (R01058, EC 1.2.1.9). Catalysed by glyceraldehyde-3-phosphate dehydrogenase (NADP+): BWR22_13640.
D-Fructose 1,6-bisphosphate => D-Fructose 6-phosphate. D-Fructose 1,6-bisphosphate + H2O <=> D-Fructose 6-phosphate + Orthophosphate (R00762, EC 3.1.3.11). Catalysed by fructose-1,6-bisphosphatase I: BWR22_02315.
alpha-D-Glucose 6-phosphate <=> beta-D-Fructose 6-phosphate (R02740, EC 5.3.1.9). Catalysed by glucose-6-phosphate isomerase: BWR22_01815.
alpha-D-Ribose 1-phosphate <=> D-Ribose 5-phosphate (R01057, EC 5.4.2.2). Catalysed by phosphoglucomutase: BWR22_05680.

Modules complete in this genome:
PRPP biosynthesis, ribose-5P => PRPP (M00005)
Pentose phosphate pathway, non-oxidative phase, fructose-6P => ribose-5P (M00007)
